EMBL GEMs Fodinicurvata sediminis DSM 21159: Fatty Acid Degradation
Organism: Fodinicurvata sediminis DSM 21159
3 reactions and 3 genes.
The model file names no subsystems; reactions are grouped by the subsystem or pathway that their identifiers have in BiGG, VMH, KEGG or MetaCyc, so a group may be only a fragment of its pathway.

- Crotonoyl-CoA + H+ + Nicotinamide adenine dinucleotide - reduced => Butanoyl-CoA + Nicotinamide adenine dinucleotide in the cytosol. Acyl-CoA dehydrogenase (butanoyl-CoA) (EC 1.3.99.2), encoded by WP_022730034.1.
- H+ + Trans-Hex-2-enoyl-CoA + Nicotinamide adenine dinucleotide - reduced => Hexanoyl-CoA (n-C6:0CoA) + Nicotinamide adenine dinucleotide in the cytosol. Acyl-CoA dehydrogenase (hexanoyl-CoA) (EC 1.3.1.44), encoded by WP_022730034.1.
- ATP + Coenzyme A + Tetradecanoate (n-C14:0) => AMP + Diphosphate + Tetradecanoyl-CoA (n-C14:0CoA) in the cytosol. Fatty acid  CoA ligase  tetradecanoate, encoded by WP_022728973.1 or WP_026989439.1.